Pathway: RNA degradation - Streptococcus sanguinis
KEGG pathway ssa03018
Organism: Streptococcus sanguinis (Prokaryotes > Bacteria > Bacilli > Streptococcus)
Genes are placed on KEGG's reference pathway by orthology. The organism may not use every step.
Class: Genetic Information Processing > Folding, sorting and degradation

Genes
  eno (SSA_0886): Enolase, putative [K01689; EC 4.2.1.11]
  pnpA (SSA_2049): Polyribonucleotide nucleotidyltransferase, putative [K00962; EC 2.7.7.8]
  vacB (SSA_1602): Exoribonuclease, VacB/Rnb family, putative [K12573; EC 3.1.13.1]
  rheA (SSA_0706): RNA helicase, putative [K05592; EC 5.6.2.7]
  SSA_1852: Metal dependent phosphohydrolase (HD motif), putative [K18682; EC 3.1.-.-]
  SSA_0312: Hydrolase, metallo-beta-lactamase superfamily, putative [K12574; EC 3.1.-.-]
  SSA_2146: Metallo-beta-lactamase, putative [K12574; EC 3.1.-.-]
  pfk (SSA_0847): 6-phosphofructokinase, putative [K00850; EC 2.7.1.11]
  dnaK (SSA_2007): Chaperone protein dnaK/HSP70, putative [K04043]
  groEL (SSA_0226): 60 kDa chaperonin [K04077; EC 5.6.1.7]
